A KEGG organism pathway
Organism: Marixanthomonas sp. SCSIO 43207 (Prokaryotes > Bacteria > Bacteroidota > Marixanthomonas)
Derived from the reference map by orthology, which does not show that the pathway is active here.

Reaction sequence 1:
1. Phosphatidate => CDP-diacylglycerol. CTP + Phosphatidate <=> Diphosphate + CDP-diacylglycerol (R01799, EC 2.7.7.41). Catalysed by phosphatidate cytidylyltransferase: INR76_00945.
2. CDP-diacylglycerol => Phosphatidylserine. CDP-diacylglycerol + L-Serine <=> CMP + Phosphatidylserine (R01800, EC 2.7.8.8). Catalysed by CDP-diacylglycerol---serine O-phosphatidyltransferase: INR76_00150.
3. Phosphatidylserine => Phosphatidylethanolamine. Phosphatidylserine <=> Phosphatidylethanolamine + CO2 (R02055, EC 4.1.1.65). Catalysed by phosphatidylserine decarboxylase: INR76_00950.

Further reactions:
1,2-Diacyl-sn-glycerol => Phosphatidate. ATP + 1,2-Diacyl-sn-glycerol <=> ADP + Phosphatidate (R02240, EC 2.7.1.107). Catalysed by diacylglycerol kinase (ATP): INR76_10015.
Phosphatidylcholine => 1-Acyl-sn-glycero-3-phosphocholine. Phosphatidylcholine + H2O <=> 1-Acyl-sn-glycero-3-phosphocholine + Fatty acid (R01315, EC 3.1.1.4). Catalysed by phospholipase A1/A2: INR76_12125.
Phosphatidylcholine => 2-Acyl-sn-glycero-3-phosphocholine. Phosphatidylcholine + H2O <=> 2-Acyl-sn-glycero-3-phosphocholine + Fatty acid (R01316, EC 3.1.1.32). Catalysed by phospholipase A1/A2: INR76_12125.
sn-Glycerol 3-phosphate <=> Glycerone phosphate. sn-Glycerol 3-phosphate + NAD+ <=> Glycerone phosphate + NADH + H+ (R00842, EC 1.1.1.94). Catalysed by glycerol-3-phosphate dehydrogenase (NAD(P)+): INR76_04280.
1-Acyl-sn-glycerol 3-phosphate => Phosphatidate. Phosphatidate + CoA <=> 1-Acyl-sn-glycerol 3-phosphate + Acyl-CoA (R02241, EC 2.3.1.51). Catalysed by 1-acyl-sn-glycerol-3-phosphate acyltransferase: INR76_03530, INR76_03695.
sn-Glycerol 3-phosphate <=> Glycerone phosphate. sn-Glycerol 3-phosphate + NADP+ <=> Glycerone phosphate + NADPH + H+ (R00844, EC 1.1.1.94). Catalysed by glycerol-3-phosphate dehydrogenase (NAD(P)+): INR76_04280.
Phosphatidylserine => 2-Acyl-sn-glycero-3-phosphoserine. Phosphatidylserine + H2O <=> 2-Acyl-sn-glycero-3-phosphoserine + Fatty acid (R04034, EC 3.1.1.32). Catalysed by phospholipase A1/A2: INR76_12125.
Phosphatidylethanolamine => 1-Acyl-sn-glycero-3-phosphoethanolamine. Phosphatidylethanolamine + H2O <=> 1-Acyl-sn-glycero-3-phosphoethanolamine + Fatty acid (R02053, EC 3.1.1.4). Catalysed by phospholipase A1/A2: INR76_12125.
Phosphatidylethanolamine => 2-Acyl-sn-glycero-3-phosphoethanolamine. Phosphatidylethanolamine + H2O <=> 2-Acyl-sn-glycero-3-phosphoethanolamine + Fatty acid (R02054, EC 3.1.1.32). Catalysed by phospholipase A1/A2: INR76_12125.

The pathway described above: Glycerophospholipid metabolism - Marixanthomonas sp. SCSIO 43207
KEGG pathway marx00564
Class: Metabolism > Lipid metabolism

Modules complete in this genome:
Phosphatidylethanolamine (PE) biosynthesis, PA => PS => PE (M00093)
